L-kynurenine degradation in Boletus reticuloceps

Class: Amino-acid degradation. Proteins placed by automatic annotation (unreviewed entries).

Sub-pathway: L-alanine and anthranilate from L-kynurenine
Step 1 of 1: kynureninase (EC 3.7.1.3). Genes: BNA5 (JVT61DRAFT_2434, A0A8I3ABA4)
  L-kynurenine + H2O = anthranilate + L-alanine + H(+) [RHEA:16813]
  3-hydroxy-L-kynurenine + H2O = 3-hydroxyanthranilate + L-alanine + H(+) [RHEA:25143]
